One subsystem of AGORA2 Staphylococcus arlettae CVD059, a genome-scale metabolic model of Staphylococcus arlettae CVD059, version 2.01: 9 reactions and 12 genes.

- 2-Hydroxybutyrate + NAD+ <-> 2-Oxobutanoate + H+ + NADH in the cytosol. 2-Hydroxybutyrate:NAD+ Oxidoreductase (EC 1.1.1.27), encoded by g.25560.CDS.1529. Rhea 36374; KEGG R01000; MetaNetX MNXR94796.
- Acetoacetate + ATP + CoA -> Acetoacetyl-CoA + AMP + Diphosphate in the cytosol. Acetoacetyl Coenzyme A:Acetate Coa-Transferase (EC 6.2.1.16), encoded by (g.25560.CDS.1743 or g.25560.CDS.638 or g.25560.CDS.2180 or g.25560.CDS.862) and unknown gene. Rhea 16120; KEGG R01357; MetaNetX MNXR95136.
- H2O + (S)-methylmalonyl-CoA(5-) <-> Methylmalonate + CoA + H+ in the cytosol. (S)-Methylmalonyl-CoA hydrolase, encoded by g.25560.CDS.109 or g.25560.CDS.1735. MetaNetX MNXR84987.
- CoA + 3-oxopropanoate + NADP+ <-> H+ + Malonyl-CoA + NADPH in the cytosol. 3-Oxopropanoate:NADP+ oxidoreductase (decarboxylating, CoA-acetylating), encoded by g.25560.CDS.2322. MetaNetX MNXR8994.
- Malonyl-CoA + Pyruvate <-> Acetyl-CoA + Oxaloacetate in the cytosol. Malonyl CoA pyruvate carboxytransferase, encoded by g.25560.CDS.2313. MetaNetX MNXR14578.
- (S)-methylmalonyl-CoA(5-) + Pyruvate <-> Oxaloacetate + Propanoyl-CoA in the cytosol. S 2 Methyl 3 oxopropanoyl CoA pyruvate carboxyltransferase, encoded by g.25560.CDS.2313. MetaNetX MNXR84576.
- phosphate + Propanoyl-CoA -> CoA + Propanoyl phosphate in the cytosol. Phosphate acetyltransferase (EC 2.3.1.8), encoded by g.25560.CDS.2047. MetaNetX MNXR4501.
- ADP + Propanoyl phosphate <-> ATP + Propionate in the cytosol. Propionate kinase (EC 2.7.2.1), encoded by g.25560.CDS.1886. MetaNetX MNXR4375.
- ATP + CoA + Propionate -> ADP + phosphate + Propanoyl-CoA in the cytosol. Acetate Coenzyme A Ligase (ADP-Forming) (EC 6.2.1.13), encoded by unknown gene and g.25560.CDS.1464. MetaNetX MNXR95221.

Subsystem: Propanoate metabolism